LOC_Os03g03540 targets
Oryza sativa Japonica Group, PlantRegMap

Genes with the motif in their promoter (656):
LOC_Os02g58780 LOC_Os02g21780 LOC_Os05g15990 LOC_Os02g03000 LOC_Os04g24060 LOC_Os12g04810 LOC_Os11g15090 LOC_Os08g07220 LOC_Os11g36140 LOC_Os10g42570 LOC_Os04g06160 LOC_Os03g36360 LOC_Os07g26590 LOC_Os01g06160 LOC_Os03g52560 LOC_Os06g48450 LOC_Os01g50680 LOC_Os11g33070 LOC_Os01g14720 LOC_Os04g30640 LOC_Os04g19900 LOC_Os10g21470 LOC_Os09g08900 LOC_Os12g28150 LOC_Os03g33760
LOC_Os02g52020 LOC_Os09g11940 LOC_Os04g18670 LOC_Os04g32270 LOC_Os04g36730 LOC_Os08g04950 LOC_Os05g17820 LOC_Os08g13750 LOC_Os05g03690 LOC_Os04g21400 LOC_Os02g43194 LOC_Os10g06200 LOC_Os02g18030 LOC_Os06g38420 LOC_Os03g48280 LOC_Os09g08650 LOC_Os04g06620 LOC_Os02g04670 LOC_Os02g16709 LOC_Os01g72780 LOC_Os05g30270 LOC_Os07g14230 LOC_Os02g31180 LOC_Os12g23920 LOC_Os10g10460
LOC_Os09g16340 LOC_Os01g60470 LOC_Os11g07730 LOC_Os08g13620 LOC_Os01g42490 LOC_Os02g18830 LOC_Os06g05980 LOC_Os05g40930 LOC_Os09g03420 LOC_Os03g26390 LOC_Os05g31440 LOC_Os07g30740 LOC_Os10g24110 LOC_Os11g46806 LOC_Os04g51740 LOC_Os08g33220 LOC_Os04g24390 LOC_Os01g58070 LOC_Os05g47770 LOC_Os11g19880 LOC_Os01g39380 LOC_Os12g30070 LOC_Os08g03690 LOC_Os04g30760 LOC_Os09g15470
LOC_Os10g08560 LOC_Os10g10050 LOC_Os01g41250 LOC_Os07g28740 LOC_Os05g41970 LOC_Os09g27510 LOC_Os10g13400 LOC_Os10g04240 LOC_Os02g30040 LOC_Os08g23860 LOC_Os11g10840 LOC_Os07g20390 LOC_Os10g21402 LOC_Os04g52550 LOC_Os08g08770 LOC_Os01g41660 LOC_Os04g36780 LOC_Os05g05000 LOC_Os10g19130 LOC_Os01g60520 LOC_Os04g29640 LOC_Os04g16560 LOC_Os10g42999 LOC_Os04g16550 LOC_Os06g35110
LOC_Os01g51400 LOC_Os07g12150 LOC_Os08g29340 LOC_Os01g31730 LOC_Os07g22680 LOC_Os07g30910 LOC_Os03g24810 LOC_Os01g02810 CEBIP LOC_Os08g05930 LOC_Os10g11200 LOC_Os10g12232 LOC_Os08g42580 LOC_Os12g31570 LOC_Os01g63130 LOC_Os06g31310 LOC_Os05g15290 LOC_Os01g29170 LOC_Os10g24740 LOC_Os09g04520 LOC_Os07g45420 LOC_Os04g24040 LOC_Os12g12180 LOC_Os09g32920 LOC_Os11g27380
LOC_Os03g35630 LOC_Os07g03270 LOC_Os11g22750 LOC_Os01g09870 LOC_Os04g35660 LOC_Os01g05450 LOC_Os02g22530 LOC_Os07g02600 LOC_Os08g34610 LOC_Os03g03390 LOC_Os12g09220 LOC_Os04g07450 LOC_Os06g50659 LOC_Os08g03230 LOC_Os01g74152 LOC_Os07g05120 LOC_Os10g09130 LOC_Os03g03250 LOC_Os08g15300 LOC_Os10g12630 LOC_Os11g34090 LOC_Os06g50250 LOC_Os02g43210 LOC_Os01g66590 LOC_Os01g55000
LOC_Os12g12420 LOC_Os08g19440 LOC_Os03g05360 LOC_Os06g03970 LOC_Os09g09870 LOC_Os08g15570 LOC_Os04g06990 LOC_Os04g35230 LOC_Os12g33680 LOC_Os03g45779 LOC_Os11g23100 LOC_Os07g14240 LOC_Os05g43220 LOC_Os05g37770 LOC_Os09g04420 LOC_Os04g33830 LOC_Os04g14920 LOC_Os04g41960 LOC_Os01g02230 LOC_Os12g43520 LOC_Os04g02500 LOC_Os10g40150 LOC_Os12g43910 LOC_Os02g40850 LOC_Os07g23070
LOC_Os10g36280 LOC_Os10g07622 LOC_Os07g30580 LOC_Os10g21620 LOC_Os02g58710 LOC_Os11g45430 LOC_Os01g44970 LOC_Os01g21870 LOC_Os03g04590 LOC_Os02g38270 LOC_Os07g05560 LOC_Os12g14260 LOC_Os04g59180 LOC_Os04g10180 LOC_Os01g41430 LOC_Os02g19130 LOC_Os11g15400 LOC_Os10g26810 LOC_Os02g27370 LOC_Os01g09600 LOC_Os01g73662 LOC_Os08g44720 LOC_Os03g07060 LOC_Os09g11100 LOC_Os06g27930
LOC_Os04g17420 LOC_Os06g39470 LOC_Os05g44660 LOC_Os05g19310 LOC_Os01g60490 LOC_Os12g24420 LOC_Os01g40930 LOC_Os05g19220 LOC_Os05g10950 LOC_Os04g23060 LOC_Os09g01570 LOC_Os06g22770 LOC_Os03g44430 LOC_Os09g27760 LOC_Os06g37740 LOC_Os01g70020 LOC_Os09g01850 LOC_Os06g50410 LOC_Os03g55600 LOC_Os08g20370 LOC_Os12g37350 LOC_Os04g09690 LOC_Os01g35740 LOC_Os02g58040 LOC_Os09g09680
LOC_Os03g17920 LOC_Os01g25740 LOC_Os02g50550 LOC_Os09g19450 LOC_Os01g07376 LOC_Os02g38490 LOC_Os06g28144 LOC_Os01g70670 LOC_Os09g17030 LOC_Os01g23760 LOC_Os07g15130 LOC_Os04g21750 LOC_Os08g24610 LOC_Os09g08950 LOC_Os11g38090 LOC_Os08g04470 LOC_Os04g43780 LOC_Os04g57640 LOC_Os02g28790 LOC_Os06g05470 LOC_Os02g57350 LOC_Os08g31550 LOC_Os12g16900 LOC_Os06g36790 LOC_Os11g11830
LOC_Os12g04900 LOC_Os06g14140 LOC_Os06g33890 LOC_Os05g41850 LOC_Os05g04520 LOC_Os11g45550 LOC_Os10g11910 LOC_Os01g28960 LOC_Os07g11070 LOC_Os07g45650 LOC_Os12g14470 LOC_Os01g23100 LOC_Os11g44070 LOC_Os08g24650 LOC_Os03g32720 LOC_Os11g21850 LOC_Os07g24980 LOC_Os12g24990 LOC_Os03g04670 LOC_Os03g31650 LOC_Os01g41170 LOC_Os05g18930 LOC_Os01g52470 LOC_Os05g28570 LOC_Os07g35180
LOC_Os08g12190 LOC_Os07g18430 LOC_Os08g27280 LOC_Os11g28710 LOC_Os06g22180 LOC_Os01g05070 LOC_Os01g65270 LOC_Os01g41460 LOC_Os04g13030 LOC_Os10g20580 LOC_Os07g25090 LOC_Os12g17200 LOC_Os04g05630 LOC_Os07g13680 LOC_Os10g17060 LOC_Os06g48470 LOC_Os07g37000 LOC_Os04g14654 LOC_Os12g17740 LOC_Os04g07040 LOC_Os03g58990 LOC_Os08g18190 LOC_Os11g07710 LOC_Os02g40370 LOC_Os06g29760
LOC_Os04g16690 LOC_Os07g17680 LOC_Os02g33280 LOC_Os02g19700 LOC_Os05g24250 LOC_Os08g22030 LOC_Os04g05670 LOC_Os12g20210 LOC_Os11g28850 LOC_Os08g23840 LOC_Os06g14120 LOC_Os02g07540 LOC_Os11g21860 LOC_Os08g40450 LOC_Os12g33320 LOC_Os05g37930 LOC_Os03g27190 LOC_Os01g38410 LOC_Os06g32450 LOC_Os04g09490 LOC_Os02g21900 LOC_Os05g46570 LOC_Os10g17250 LOC_Os07g11130 LOC_Os02g06790
LOC_Os04g17720 LOC_Os06g45520 LOC_Os05g00990 LOC_Os06g08200 LOC_Os09g16670 LOC_Os03g12820 LOC_Os01g23770 LOC_Os09g01530 LOC_Os12g16190 LOC_Os04g11200 LOC_Os09g30494 LOC_Os04g33980 LOC_Os05g27580 LOC_Os03g04780 LOC_Os04g16390 LOC_Os07g04100 LOC_Os08g40760 LOC_Os09g01560 LOC_Os03g57370 LOC_Os02g58750 LOC_Os08g08000 LOC_Os06g34870 LOC_Os03g11570 LOC_Os09g10720 LOC_Os05g32050
LOC_Os09g32930 LOC_Os08g29940 LOC_Os09g12090 LOC_Os07g28060 LOC_Os04g53290 LOC_Os09g38380 LOC_Os11g29700 LOC_Os04g21960 LOC_Os12g37340 LOC_Os02g22640 LOC_Os01g29540 LOC_Os01g04270 LOC_Os06g18740 LOC_Os10g32658 LOC_Os08g45030 LOC_Os07g47740 LOC_Os03g51340 LOC_Os10g39660 LOC_Os05g16390 LOC_Os12g26960 LOC_Os12g01730 LOC_Os01g45210 LOC_Os11g27410 LOC_Os07g23400 LOC_Os06g50270
LOC_Os08g06290 LOC_Os01g08450 LOC_Os11g41760 LOC_Os07g27680 LOC_Os03g07140 LOC_Os11g20620 LOC_Os04g53280 LOC_Os02g21760 LOC_Os08g20170 LOC_Os01g70350 LOC_Os04g07250 LOC_Os01g38790 LOC_Os09g22120 LOC_Os10g38340 LOC_Os04g22000 LOC_Os04g12130 LOC_Os08g04930 LOC_Os05g15420 LOC_Os07g44890 LOC_Os03g38150 LOC_Os08g05120 LOC_Os02g17140 LOC_Os10g32990 LOC_Os05g15970 LOC_Os05g16700
LOC_Os04g52190 LOC_Os10g13790 LOC_Os10g14950 LOC_Os03g43220 LOC_Os10g29990 LOC_Os04g26530 LOC_Os03g24510 LOC_Os03g49560 LOC_Os09g37580 LOC_Os09g11040 LOC_Os10g06900 LOC_Os01g36180 LOC_Os01g23110 LOC_Os02g24574 LOC_Os12g21780 LOC_Os06g07210 LOC_Os05g04980 LOC_Os05g48390 LOC_Os12g33330 LOC_Os12g28190 LOC_Os06g14560 LOC_Os09g16980 LOC_Os08g29230 LOC_Os12g39610 ChrSy.fgenesh.gene.39
LOC_Os05g43990 LOC_Os02g15520 LOC_Os10g04860 LOC_Os09g02190 LOC_Os04g07020 LOC_Os07g44760 LOC_Os03g56572 LOC_Os01g66530 LOC_Os04g07300 LOC_Os04g12950 LOC_Os01g54950 LOC_Os08g23450 LOC_Os07g26710 LOC_Os11g28730 LOC_Os03g12730 LOC_Os03g08240 LOC_Os02g42080 LOC_Os04g33770 LOC_Os01g56570 LOC_Os05g16500 LOC_Os04g15610 LOC_Os06g10420 LOC_Os03g30790 LOC_Os01g27950 LOC_Os10g17820
LOC_Os03g35620 LOC_Os08g30010 LOC_Os04g19920 LOC_Os02g03750 LOC_Os01g06710 LOC_Os12g20470 LOC_Os04g06940 LOC_Os09g03340 LOC_Os08g15350 LOC_Os12g31485 LOC_Os06g01020 LOC_Os07g10670 LOC_Os11g42420 LOC_Os08g31310 LOC_Os10g32750 LOC_Os01g22630 LOC_Os04g39130 LOC_Os12g35420 LOC_Os08g28550 LOC_Os06g50809 LOC_Os08g41730 LOC_Os04g55140 LOC_Os04g09284 LOC_Os05g39680 LOC_Os10g22240
LOC_Os02g50530 LOC_Os04g15630 LOC_Os04g24030 LOC_Os04g49800 LOC_Os05g11390 LOC_Os07g06274 LOC_Os02g15700 LOC_Os11g38070 LOC_Os01g49820 LOC_Os01g48910 LOC_Os11g43370 LOC_Os01g05200 LOC_Os01g61540 LOC_Os03g46390 LOC_Os04g49580 LOC_Os09g27310 LOC_Os06g47380 LOC_Os03g29244 LOC_Os06g19120 LOC_Os06g48360 LOC_Os10g25710 LOC_Os06g34610 LOC_Os11g44040 LOC_Os09g21610 LOC_Os06g29030
LOC_Os12g39780 LOC_Os04g29970 LOC_Os01g02770 LOC_Os04g55250 LOC_Os12g29090 LOC_Os07g26300 LOC_Os08g42730 LOC_Os11g37350 LOC_Os12g23140 LOC_Os08g24990 LOC_Os01g12820 LOC_Os08g36470 LOC_Os08g01859 LOC_Os05g02860 LOC_Os08g03220 LOC_Os10g10810 LOC_Os08g33260 LOC_Os03g52530 LOC_Os06g36110 LOC_Os03g40260 LOC_Os05g07500 LOC_Os01g70850 LOC_Os01g22620 LOC_Os07g45020 LOC_Os07g46270
LOC_Os02g46570 LOC_Os11g38160 LOC_Os05g44460 LOC_Os05g07540 LOC_Os07g24300 LOC_Os06g27750 LOC_Os05g05470 LOC_Os08g24270 LOC_Os05g06290 LOC_Os08g16680 LOC_Os08g13540 LOC_Os01g04960 LOC_Os12g05480 LOC_Os05g20350 LOC_Os06g26300 LOC_Os02g57000 LOC_Os01g11360 LOC_Os04g07010 LOC_Os09g09240 LOC_Os03g29650 LOC_Os01g14460 LOC_Os12g24430 LOC_Os01g54890 LOC_Os07g27330 LOC_Os08g22610
LOC_Os05g38260 LOC_Os08g38590 LOC_Os10g09350 LOC_Os12g23230 LOC_Os11g28700 LOC_Os08g37530 LOC_Os01g43530 LOC_Os07g06380 LOC_Os07g37385 LOC_Os08g10060 LOC_Os03g32260 LOC_Os11g05930 LOC_Os01g73344 LOC_Os08g13640 LOC_Os02g29140 LOC_Os08g29930 LOC_Os03g06240 LOC_Os11g16246 LOC_Os05g19570 LOC_Os03g48030 LOC_Os09g20760 LOC_Os02g53320 LOC_Os12g28290 LOC_Os04g47460 LOC_Os04g21140
LOC_Os06g48400 LOC_Os06g35460 LOC_Os06g48900 LOC_Os11g40070 LOC_Os04g13040 LOC_Os05g40350 LOC_Os10g13800 LOC_Os05g02340 LOC_Os04g10850 LOC_Os02g21030 LOC_Os08g06200 LOC_Os07g07840 LOC_Os02g43780 LOC_Os07g45130 LOC_Os11g12100 LOC_Os12g12460 LOC_Os12g25910 LOC_Os06g35120 LOC_Os06g19750 LOC_Os07g28510 LOC_Os10g13980 LOC_Os09g35760 LOC_Os12g32470 LOC_Os10g33010 LOC_Os07g27720
LOC_Os09g15830 LOC_Os03g12910 LOC_Os01g37250 LOC_Os05g43000 LOC_Os08g28640 LOC_Os07g44540 LOC_Os04g12970 LOC_Os02g41480 LOC_Os04g49790 LOC_Os11g05000 LOC_Os08g40870 LOC_Os06g48370 LOC_Os10g11480 LOC_Os10g34480 LOC_Os02g26814 LOC_Os11g29430 LOC_Os08g12390 LOC_Os05g24960 LOC_Os12g23660 LOC_Os08g11400 LOC_Os06g37720 LOC_Os06g27480 LOC_Os09g24230 LOC_Os11g05935 LOC_Os04g22200
LOC_Os12g27710 LOC_Os04g16370 LOC_Os11g19830 LOC_Os07g22080 LOC_Os01g06510 LOC_Os04g49757 LOC_Os12g29190 LOC_Os11g30000 LOC_Os10g10830 LOC_Os12g36160 LOC_Os11g42320 LOC_Os11g03640 LOC_Os07g25880 LOC_Os08g09390 ChrSy.fgenesh.gene.35 LOC_Os08g04910 LOC_Os12g33920 LOC_Os05g07520 LOC_Os10g06250 LOC_Os09g23880 LOC_Os04g48094 LOC_Os01g32940 LOC_Os06g48380 LOC_Os04g14960 LOC_Os02g01679
LOC_Os01g35090 LOC_Os04g07750 LOC_Os02g15000 LOC_Os08g37940 LOC_Os04g10200 LOC_Os11g22690
